GA12 biosynthesis

Organism: Zea mays
Source: MaizeCyc Gramene table (computationally predicted pathway/genome database)

Reactions in order:
1. H+ + ent-kaurene + dioxygen + NADPH => H2O + NADP+ + ent-kaurenol (EC 1.14.13.78; 1.14.13.78-RXN)
   enzyme: Ent-kaurene oxidase, encoded by GBWI-52376, GBWI-52374
2. ent-kaurenol + NADPH + H+ + dioxygen => ent-kaurenal + NADP+ + 2 H2O (EC 1.14.13.78; RXN-5242)
   enzyme: Ent-kaurene oxidase, encoded by GBWI-52376, GBWI-52374
3. ent-kaurenal + NADPH + dioxygen => ent-kaur-16-en-19-oate + NADP+ + H2O (EC 1.14.13.78; RXN-7580)
   enzyme: Ent-kaurene oxidase, encoded by GBWI-52376, GBWI-52374
4. H+ + ent-kaur-16-en-19-oate + dioxygen + NADPH => ent-7α-hydroxykaur-16-en-19-oate + H2O + NADP+ (EC 1.14.13.79; 1.14.13.79-RXN)
   enzyme: Ent-kaurenoic acid oxidase, encoded by GBWI-53520, GBWI-51777
5. ent-7α-hydroxykaur-16-en-19-oate + NADPH + H+ + dioxygen => gibberellin A12-aldehyde + NADP+ + 2 H2O (EC 1.14.13.79; RXN1F-160)
   enzyme: Ent-kaurenoic acid oxidase, encoded by GBWI-53520, GBWI-51777
6. gibberellin A12-aldehyde + NADPH + dioxygen => gibberellin A12 + NADP+ + H2O (EC 1.14.13.79; RXN1F-161)
   enzyme: Ent-kaurenoic acid oxidase, encoded by GBWI-53520, GBWI-51777

Genes (4): GBWI-52376, GBWI-52374, GBWI-53520, GBWI-51777

Identifier: PWY-5034
Synonyms: gibberellin A12 biosynthesis
Pathway class: Gibberellin and Gibberellin Precursor Biosynthesis
Linked pathways: gibberellin A12 -> gibberellin biosynthesis I (non C-3, non C-13 hydroxylation) -> gibberellin biosynthesis II (early C-3 hydroxylation) -> gibberellin biosynthesis III (early C-13 hydroxylation); ent-kaurene -> ent-kaurene biosynthesis I
Evidence in the reference record: experimental
References: PMID 12805613

Summary (from the reference record of this pathway):
General information: The conversion of ent-kaurene into GA12 is the second step in the gibberellin biosynthesis pathway. In higher plants, this process occurs in the endoplasmic reticulum. This conversion requires six oxidation steps performed by two multifunctional enzymes: ent-kaurene oxidase, a membrane-associated cytochrome P450 monooxygenase and ent-kaurenoic acid oxidase another P450. The former catalyzes the sequential oxidation of the C-19 methyl group of ent-kaurene via the alcohol and the aldehyde to the carboxylic acid ent-kaurenoic acid; the latter catalyzes the triple oxidation of ent-kaurenoic acid first on C-7, then on C-6 (this step involves the contraction of ring B from six C atoms to five, thereby transforming the ent-kaurane carbon skeleton to the ent-gibberellane structure) and C-7 again to form GA12. GA12 is a branch point gibberellin in higher plants, further undergoing various oxidations and cyclizations to form the whole spectrum of gibberellins.
